# Apoptosis - multiple species - Clavelina lepadiformis (light-bulb sea squirt)
KEGG pathway clep04215
Organism: Clavelina lepadiformis (light-bulb sea squirt) (Eukaryotes > Animals > other Chordates > Tunicates)
The steps and any description are KEGG's general ones. This genome's genes are matched to them by orthology.
Only part of this genome's gene assignments is listed here.
Class: Cellular Processes > Cell growth and death

## Genes
- 143462245: apoptosis regulator Bcl-2 [K02161]
- 143470119: uncharacterized protein LOC143470119 isoform X1 [K04397; EC 3.4.22.60]
- 143470121: uncharacterized protein LOC143470121 [K04397; EC 3.4.22.60]
- 143470547: caspase-7-like [K04397; EC 3.4.22.60]
- 143470704: caspase-3-like [K04397; EC 3.4.22.60]
- 143448257: mitogen-activated protein kinase 8/9/10 (c-Jun N-terminal kinase) [K04440; EC 2.7.11.24]
- 143468125: beclin [K08334]
- 143451353: cytochrome c [K08738]
